Organism: Ruficoccus amylovorans. Proteins placed by automatic annotation (unreviewed entries).

Sub-pathway: CoA from (R)-pantothenate
Step 1 of 5: pantothenate kinase (EC 2.7.1.33). Genes: coaX (H5P28_18750, A0A842HMJ8)
  (R)-pantothenate + ATP = (R)-4'-phosphopantothenate + ADP + H(+) [RHEA:16373]
Step 4 of 5: pantetheine-phosphate adenylyltransferase (EC 2.7.7.3). Genes: coaD (H5P28_19285, A0A842HKE5)
  (R)-4'-phosphopantetheine + ATP + H(+) = 3'-dephospho-CoA + diphosphate [RHEA:19801]
Step 5 of 5: dephospho-CoA kinase (EC 2.7.1.24). Genes: coaE (H5P28_02875, A0A842HBW7)
  3'-dephospho-CoA + ATP = ADP + CoA + H(+) [RHEA:18245]

Pathway: coenzyme A biosynthesis (cofactor biosynthesis) in Ruficoccus amylovorans.
